A KEGG organism pathway
Organism: Candidatus Methanogranum gryphiswaldense (Prokaryotes > Archaea > Thermoplasmatota > Methanogranum)
Genes are placed on KEGG's reference pathway by orthology. The organism may not use every step.

[Reactions]
* Pyruvate <=> Acetyl-CoA. 2 Reduced ferredoxin + Acetyl-CoA + CO2 + 2 H+ <=> 2 Oxidized ferredoxin + Pyruvate + CoA (R01196, EC 1.2.7.1). Catalysed by pyruvate ferredoxin oxidoreductase alpha subunit: porA (KRP56_06115), KRP56_07755; pyruvate ferredoxin oxidoreductase beta subunit: KRP56_06110, KRP56_07750; pyruvate ferredoxin oxidoreductase delta subunit: KRP56_06120, KRP56_07760; pyruvate ferredoxin oxidoreductase gamma subunit: KRP56_06125, KRP56_07765.
* Pyruvate <=> Phosphoenolpyruvate. ATP + Pyruvate + H2O <=> AMP + Phosphoenolpyruvate + Orthophosphate (R00199, EC 2.7.9.2). Catalysed by pyruvate, water dikinase: ppsA (KRP56_06130).
* Acetate <=> Acetyl-CoA. ATP + Acetate + CoA <=> ADP + Acetyl-CoA + Orthophosphate (R00229, EC 6.2.1.13). Catalysed by acetate---CoA ligase (ADP-forming): KRP56_06000.
* Acetyl-CoA => Acetoacetyl-CoA. 2 Acetyl-CoA <=> CoA + Acetoacetyl-CoA (R00238, EC 2.3.1.9). Catalysed by acetyl-CoA C-acetyltransferase: KRP56_00310, KRP56_05250.
* Acetyl-CoA => (R)-2-Hydroxybutane-1,2,4-tricarboxylate. Acetyl-CoA + H2O + 2-Oxoglutarate <=> (R)-2-Hydroxybutane-1,2,4-tricarboxylate + CoA (R00271, EC 2.3.3.14). Catalysed by homocitrate synthase NifV: nifV (KRP56_02715); methanogen homocitrate synthase: KRP56_01640.
* (S)-Malate <=> Pyruvate. (S)-Malate + NAD+ <=> Pyruvate + CO2 + NADH + H+ (R00214, EC 1.1.1.38). Catalysed by malate dehydrogenase (oxaloacetate-decarboxylating): KRP56_00590.
* Acetyl-CoA => alpha-Isopropylmalate. alpha-Isopropylmalate + CoA <=> Acetyl-CoA + 3-Methyl-2-oxobutanoic acid + H2O (R01213, EC 2.3.3.13). Catalysed by 2-isopropylmalate synthase: KRP56_05145, cimA (KRP56_06505).
* (R)-Lactate => Pyruvate. (R)-Lactate + 2 Ferricytochrome c <=> Pyruvate + 2 Ferrocytochrome c + 2 H+ (R00197, EC 1.1.2.4). Catalysed by D-lactate dehydrogenase (cytochrome): KRP56_04215.
* (S)-Malate <=> Fumarate. (S)-Malate <=> Fumarate + H2O (R01082, EC 4.2.1.2). Catalysed by fumarate hydratase subunit alpha: KRP56_00220; fumarate hydratase subunit beta: KRP56_00215.
* (R)-S-Lactoylglutathione => (R)-Lactate. (R)-S-Lactoylglutathione + H2O <=> Glutathione + (R)-Lactate (R01736, EC 3.1.2.6). Catalysed by hydroxyacylglutathione hydrolase: KRP56_01815.

Name of this pathway: Pyruvate metabolism - Candidatus Methanogranum gryphiswaldense
KEGG pathway meuz00620
Class: Metabolism > Carbohydrate metabolism

[Modules complete in this genome]
* Pyruvate oxidation, pyruvate => acetyl-CoA (M00307)
